Organism: Rubripirellula amarantea. Proteins placed by automatic annotation (unreviewed entries).

Sub-pathway: UDP-alpha-D-glucuronate from UDP-alpha-D-glucose
Step 1 of 1: UDP-glucose 6-dehydrogenase (EC 1.1.1.22). Genes: tuaD (Pla22_22390, A0A5C5WWK1)
  UDP-alpha-D-glucose + 2 NAD(+) + H2O = UDP-alpha-D-glucuronate + 2 NADH + 3 H(+) [RHEA:23596]

Pathway: UDP-alpha-D-glucuronate biosynthesis (nucleotide-sugar biosynthesis) in Rubripirellula amarantea.
